Histidine metabolism in Bifidobacterium cuniculi LMG 10738
Subsystem of EMBL GEMs Bifidobacterium cuniculi LMG 10738, a genome-scale metabolic model of Bifidobacterium cuniculi LMG 10738. It holds 10 reactions and 9 genes.
The model file names no subsystems; reactions are grouped by the subsystem or pathway that their identifiers have in BiGG, VMH, KEGG or MetaCyc, so a group may be only a fragment of its pathway.

1. Phosphoribosylpyrophosphate synthetase (PRPPS), EC 2.7.6.1
   ATP + Alpha-D-Ribose 5-phosphate ⇌ AMP + H+ + 5-Phospho-alpha-D-ribose 1-diphosphate  (cytosol)
   Genes: WP_033516616.1

2. ATP phosphoribosyltransferase (ATPPRT), EC 2.4.2.17
   ATP + 5-Phospho-alpha-D-ribose 1-diphosphate → Diphosphate + 1-(5-Phosphoribosyl)-ATP  (cytosol)
   Genes: WP_033515899.1

3. Phosphoribosyl-ATP pyrophosphatase (PRATPP), EC 3.6.1.31
   H2O + 1-(5-Phosphoribosyl)-ATP → H+ + Diphosphate + 1-(5-Phosphoribosyl)-AMP  (cytosol)
   Genes: WP_033515897.1

4. Phosphoribosyl-AMP cyclohydrolase (PRAMPC), EC 3.5.4.19
   H2O + 1-(5-Phosphoribosyl)-AMP → 1-(5-Phosphoribosyl)-5-[(5-phosphoribosylamino)methylideneamino]imidazole-4-carboxamide  (cytosol)
   Genes: WP_033517452.1

5. 1-(5-phosphoribosyl)-5-[(5-phosphoribosylamino)methylideneamino)imidazole-4-carboxamide isomerase (PRMICI), EC 5.3.1.16
   1-(5-Phosphoribosyl)-5-[(5-phosphoribosylamino)methylideneamino]imidazole-4-carboxamide ⇌ 5-[(5-phospho-1-deoxyribulos-1-ylamino)methylideneamino]-1-(5-phosphoribosyl)imidazole-4-carboxamide  (cytosol)
   Genes: WP_033514765.1

6. Imidazole-glycerol-3-phosphate synthase (IG3PS), EC 4.1.3.-
   L-Glutamine + 5-[(5-phospho-1-deoxyribulos-1-ylamino)methylideneamino]-1-(5-phosphoribosyl)imidazole-4-carboxamide → 5-Amino-1-(5-Phospho-D-ribosyl)imidazole-4-carboxamide + D-erythro-1-(Imidazol-4-yl)glycerol 3-phosphate + L-Glutamate + H+  (cytosol)
   Genes: WP_033517450.1

7. Imidazoleglycerol-phosphate dehydratase (IGPDH), EC 4.2.1.19
   D-erythro-1-(Imidazol-4-yl)glycerol 3-phosphate → H2O + 3-(Imidazol-4-yl)-2-oxopropyl phosphate  (cytosol)
   Genes: WP_033514759.1

8. Histidinol-phosphate transaminase (HSTPT), EC 2.6.1.9
   L-Glutamate + 3-(Imidazol-4-yl)-2-oxopropyl phosphate → 2-Oxoglutarate + L-Histidinol phosphate  (cytosol)
   Genes: WP_033514757.1

9. Histidinol-phosphatase (HISTP), EC 3.1.3.15
   H2O + L-Histidinol phosphate → L-Histidinol + Phosphate  (cytosol)

10. Histidinol dehydrogenase (HISTD), EC 1.1.1.23
   H2O + L-Histidinol + 2 Nicotinamide adenine dinucleotide → 3 H+ + L-Histidine + 2 Nicotinamide adenine dinucleotide - reduced  (cytosol)
   Genes: WP_033514755.1